Organism: Gynuella sunshinyii YC6258, genome GCF_000940805.1 (Gammaproteobacteria); 7 of 10 orthologous groups of one pathway present.

- AceF, Pyruvate/2-oxoglutarate dehydrogenase complex, dihydrolipoamide acyltransferase (E2) component (COG0508; EC 2.3.1.12): YC6258_RS13025 (WP_044617370.1, 618 aa), YC6258_RS14925 (WP_044617691.1, 402 aa)
- PorA, Pyruvate:ferredoxin oxidoreductase or related 2-oxoacid:ferredoxin oxidoreductase, alpha subunit (COG0674; EC 1.2.7.1): YC6258_RS25305 (WP_044619344.1, 1194 aa)
- PorB, Pyruvate:ferredoxin oxidoreductase or related 2-oxoacid:ferredoxin oxidoreductase, beta subunit (COG1013; EC 1.2.7.1): YC6258_RS25305 (WP_044619344.1, 1194 aa)
- PorG, Pyruvate:ferredoxin oxidoreductase or related 2-oxoacid:ferredoxin oxidoreductase, gamma subunit (COG1014; EC 1.2.7.1): YC6258_RS25305 (WP_044619344.1, 1194 aa)
- PorD, Pyruvate:ferredoxin oxidoreductase or related 2-oxoacid:ferredoxin oxidoreductase, delta subunit (COG1144; EC 1.2.7.1): YC6258_RS25300 (WP_082070895.1, 542 aa)
- PflD, Pyruvate-formate lyase (COG1882; EC 2.3.1.54): YC6258_RS23825 (WP_082070870.1, 754 aa)
- AceE, Pyruvate dehydrogenase complex, dehydrogenase (E1) component (COG2609; EC 1.2.4.1): YC6258_RS13030 (WP_044617371.1, 885 aa)
Not found in this genome: AcoB (COG0022), AcoA (COG1071), PDC1 (COG3961)

Pathway or system: Pyruvate oxidation.
